Amino sugar and nucleotide sugar metabolism - Corynebacterium ammoniagenes
KEGG pathway camg00520
Organism: Corynebacterium ammoniagenes (Prokaryotes > Bacteria > Actinomycetota > Corynebacterium)
Projected from a reference pathway through KEGG orthologs, so not all of it need apply to this organism.
Class: Metabolism > Glycan biosynthesis and metabolism

[UDP-MurNAc biosynthesis, Fru-6P => UDP-MurNAc (module M00995, complete in this genome)]
1. D-Fructose 6-phosphate => D-Glucosamine 6-phosphate. L-Glutamine + D-Fructose 6-phosphate <=> L-Glutamate + D-Glucosamine 6-phosphate (R00768, EC 2.6.1.16). Catalysed by glutamine---fructose-6-phosphate transaminase (isomerizing): CAMM_02830.
2. D-Glucosamine 6-phosphate <=> alpha-D-Glucosamine 1-phosphate. alpha-D-Glucosamine 1-phosphate <=> D-Glucosamine 6-phosphate (R02060, EC 5.4.2.10). Catalysed by phosphoglucosamine mutase: CAMM_02805.
3. alpha-D-Glucosamine 1-phosphate => N-Acetyl-alpha-D-glucosamine 1-phosphate. Acetyl-CoA + alpha-D-Glucosamine 1-phosphate <=> CoA + N-Acetyl-alpha-D-glucosamine 1-phosphate (R05332, EC 2.3.1.157). Catalysed by bifunctional UDP-N-acetylglucosamine pyrophosphorylase / glucosamine-1-phosphate N-acetyltransferase: glmU (CAMM_09095).
4. N-Acetyl-alpha-D-glucosamine 1-phosphate => UDP-N-acetyl-alpha-D-glucosamine. UTP + N-Acetyl-alpha-D-glucosamine 1-phosphate <=> Diphosphate + UDP-N-acetyl-alpha-D-glucosamine (R00416, EC 2.7.7.23). Catalysed by bifunctional UDP-N-acetylglucosamine pyrophosphorylase / glucosamine-1-phosphate N-acetyltransferase: glmU.
5. UDP-N-acetyl-alpha-D-glucosamine => UDP-N-acetyl-3-(1-carboxyvinyl)-D-glucosamine. Phosphoenolpyruvate + UDP-N-acetyl-alpha-D-glucosamine <=> UDP-N-acetyl-3-(1-carboxyvinyl)-D-glucosamine + Orthophosphate (R00660, EC 2.5.1.7). Catalysed by UDP-N-acetylglucosamine 1-carboxyvinyltransferase: CAMM_10715.
6. UDP-N-acetyl-3-(1-carboxyvinyl)-D-glucosamine => UDP-N-acetylmuramate. UDP-N-acetylmuramate + NAD+ <=> UDP-N-acetyl-3-(1-carboxyvinyl)-D-glucosamine + NADH + H+ (R03191, EC 1.3.1.98). Catalysed by UDP-N-acetylmuramate dehydrogenase: murB (CAMM_01920). Alternatively: UDP-N-acetylmuramate + NADP+ <=> UDP-N-acetyl-3-(1-carboxyvinyl)-D-glucosamine + NADPH + H+ (R03192, EC 1.3.1.98). Catalysed by UDP-N-acetylmuramate dehydrogenase: murB.

[UDP-Glc biosynthesis, Glc => UDP-Glc (module M00549, complete in this genome)]
1. alpha-D-Glucose => alpha-D-Glucose 6-phosphate. ATP + alpha-D-Glucose <=> ADP + alpha-D-Glucose 6-phosphate (R01786, EC 2.7.1.2). Catalysed by glucokinase: CAMM_04935, CAMM_10385. Alternatively: Polyphosphate + alpha-D-Glucose <=> Polyphosphate + alpha-D-Glucose 6-phosphate (R02189, EC 2.7.1.63). Catalysed by polyphosphate glucokinase: CAMM_06095.
2. alpha-D-Glucose 6-phosphate <=> D-Glucose 1-phosphate. D-Glucose 1-phosphate <=> alpha-D-Glucose 6-phosphate (R00959, EC 5.4.2.2). Catalysed by phosphoglucomutase: CAMM_10670.
3. D-Glucose 1-phosphate <=> UDP-glucose. UTP + D-Glucose 1-phosphate <=> Diphosphate + UDP-glucose (R00289, EC 2.7.7.9). Catalysed by UTP--glucose-1-phosphate uridylyltransferase: CAMM_09385.

[GDP-Man biosynthesis, Fru-6P => GDP-Man (module M01000, complete in this genome)]
1. D-Fructose 6-phosphate <=> D-Mannose 6-phosphate. D-Mannose 6-phosphate <=> D-Fructose 6-phosphate (R00772, EC 5.3.1.8). Catalysed by mannose-6-phosphate isomerase: CAMM_09985.
2. D-Mannose 6-phosphate <=> D-Mannose 1-phosphate (R01818, EC 5.4.2.8). Catalysed by phosphomannomutase: manB (CAMM_10015).
3. D-Mannose 1-phosphate <=> GDP-mannose. GTP + D-Mannose 1-phosphate <=> Diphosphate + GDP-mannose (R00885, EC 2.7.7.13). Catalysed by mannose-1-phosphate guanylyltransferase: CAMM_10035.

[UDP-Galf biosynthesis, UDP-Glc => UDP-Galf (module M01004, complete in this genome)]
1. UDP-glucose <=> UDP-alpha-D-galactose (R00291, EC 5.1.3.2). Catalysed by UDP-glucose 4-epimerase: CAMM_06015.
2. UDP-alpha-D-galactose <=> UDP-alpha-D-galactofuranose (R00505, EC 5.4.99.9). Catalysed by UDP-galactopyranose mutase: CAMM_11895.

[Further reactions]
  UDP-glucose => UDP-glucuronate. UDP-glucose + H2O + 2 NAD+ <=> UDP-glucuronate + 2 NADH + 2 H+ (R00286, EC 1.1.1.22). Catalysed by UDPglucose 6-dehydrogenase: CAMM_11665.
  alpha-D-Galactose => alpha-D-Galactose 1-phosphate. ATP + alpha-D-Galactose <=> ADP + alpha-D-Galactose 1-phosphate (R01092, EC 2.7.1.6). Catalysed by galactokinase: CAMM_04715.
  D-Glucosamine 6-phosphate => D-Fructose 6-phosphate. D-Glucosamine 6-phosphate + H2O <=> D-Fructose 6-phosphate + Ammonia (R00765, EC 3.5.99.6). Catalysed by glucosamine-6-phosphate deaminase: CAMM_10375, CAMM_11080.
  UDP-N-acetyl-alpha-D-glucosamine <=> UDP-N-acetyl-D-mannosamine (R00420, EC 5.1.3.14). Catalysed by UDP-N-acetylglucosamine 2-epimerase (non-hydrolysing): CAMM_04315.
  N-Acetyl-D-mannosamine 6-phosphate <=> N-Acetyl-D-glucosamine 6-phosphate. N-Acetyl-D-glucosamine 6-phosphate <=> N-Acetyl-D-mannosamine 6-phosphate (R02087, EC 5.1.3.9). Catalysed by N-acylglucosamine-6-phosphate 2-epimerase: CAMM_10390.
  N-Acetyl-D-glucosamine 6-phosphate => D-Glucosamine 6-phosphate. N-Acetyl-D-glucosamine 6-phosphate + H2O <=> D-Glucosamine 6-phosphate + Acetate (R02059, EC 3.5.1.25). Catalysed by N-acetylglucosamine-6-phosphate deacetylase: CAMM_10380.
  N-Acetyl-D-glucosamine => N-Acetyl-D-glucosamine 6-phosphate. Protein N(pi)-phospho-L-histidine + N-Acetyl-D-glucosamine <=> Protein histidine + N-Acetyl-D-glucosamine 6-phosphate (R05199, EC 2.7.1.193). Catalysed by N-acetylglucosamine PTS system EIICBA or EIICB component: CAMM_11085.
  Chitobiose => N-Acetyl-D-glucosamine. Chitobiose + H2O <=> 2 N-Acetyl-D-glucosamine (R00022, EC 3.2.1.52). Catalysed by beta-N-acetylhexosaminidase: CAMM_11685.
  alpha-D-Glucose 6-phosphate <=> beta-D-Fructose 6-phosphate (R02740, EC 5.3.1.9). Catalysed by glucose-6-phosphate isomerase: CAMM_09515.
  alpha-D-Glucose 6-phosphate <=> D-Fructose 6-phosphate (R13199, EC 5.3.1.9). Catalysed by glucose-6-phosphate isomerase: CAMM_09515.
  D-Glucose 1-phosphate <=> ADP-glucose. ATP + D-Glucose 1-phosphate <=> Diphosphate + ADP-glucose (R00948, EC 2.7.7.27). Catalysed by glucose-1-phosphate adenylyltransferase: CAMM_08485.
  D-Glucose 1-phosphate => dTDP-glucose. dTTP + D-Glucose 1-phosphate <=> Diphosphate + dTDP-glucose (R02328, EC 2.7.7.24). Catalysed by glucose-1-phosphate thymidylyltransferase: CAMM_01790.
  UDP-glucose => UDP-6-sulfoquinovose. UDP-glucose + Sulfite <=> UDP-6-sulfoquinovose + H2O (R05775, EC 3.13.1.1). Catalysed by UDP-sulfoquinovose synthase: CAMM_09220.
  UDP-L-arabinose <=> UDP-L-arabinofuranose (R09009, EC 5.4.99.9). Catalysed by UDP-galactopyranose mutase: CAMM_11895.

[Modules complete in this genome]
  UDP-Glc biosynthesis, Glc => UDP-Glc (M00549)
  UDP-GlcNAc biosynthesis, prokaryotes, Fru-6P => UDP-GlcNAc (M00909)
  UDP-MurNAc biosynthesis, Fru-6P => UDP-MurNAc (M00995)
  UDP-Galf biosynthesis, UDP-Glc => UDP-Galf (M01004)
  GDP-Man biosynthesis, Fru-6P => GDP-Man (M01000)
